# Riboflavin metabolism - Desulfurella acetivorans
KEGG pathway dav00740
Organism: Desulfurella acetivorans (Prokaryotes > Bacteria > Campylobacterota > Desulfurella)
The steps and any description are KEGG's general ones. This genome's genes are matched to them by orthology.
Class: Metabolism > Metabolism of cofactors and vitamins

[Riboflavin biosynthesis, plants and bacteria, GTP => riboflavin/FMN/FAD (module M00125, partly present)]
1. GTP => 2,5-Diamino-6-(5-phospho-D-ribosylamino)pyrimidin-4(3H)-one. GTP + 4 H2O <=> Formate + 2,5-Diamino-6-(5-phospho-D-ribosylamino)pyrimidin-4(3H)-one + 2 Orthophosphate (R00425, EC 3.5.4.25). Catalysed by 3,4-dihydroxy 2-butanone 4-phosphate synthase / GTP cyclohydrolase II: DESACE_08895.
2. 2,5-Diamino-6-(5-phospho-D-ribosylamino)pyrimidin-4(3H)-one => 5-Amino-6-(5'-phosphoribosylamino)uracil. 2,5-Diamino-6-(5-phospho-D-ribosylamino)pyrimidin-4(3H)-one + H2O <=> 5-Amino-6-(5'-phosphoribosylamino)uracil + Ammonia (R03459, EC 3.5.4.26). Catalysed by diaminohydroxyphosphoribosylaminopyrimidine deaminase / 5-amino-6-(5-phosphoribosylamino)uracil reductase: DESACE_08905.
3. 5-Amino-6-(5'-phosphoribosylamino)uracil => 5-Amino-6-(5'-phospho-D-ribitylamino)uracil. 5-Amino-6-(5'-phospho-D-ribitylamino)uracil + NADP+ <=> 5-Amino-6-(5'-phosphoribosylamino)uracil + NADPH + H+ (R03458, EC 1.1.1.193). Catalysed by diaminohydroxyphosphoribosylaminopyrimidine deaminase / 5-amino-6-(5-phosphoribosylamino)uracil reductase: DESACE_08905.
4. 5-Amino-6-(5'-phospho-D-ribitylamino)uracil => 5-Amino-6-(1-D-ribitylamino)uracil. Reaction R07280. No gene is listed for this step.
5. New starting compound: D-Ribulose 5-phosphate => L-3,4-Dihydroxybutan-2-one 4-phosphate. D-Ribulose 5-phosphate <=> L-3,4-Dihydroxybutan-2-one 4-phosphate + Formate (R07281, EC 4.1.99.12). Catalysed by 3,4-dihydroxy 2-butanone 4-phosphate synthase / GTP cyclohydrolase II: DESACE_08895.
6. 5-Amino-6-(1-D-ribitylamino)uracil + L-3,4-Dihydroxybutan-2-one 4-phosphate => 6,7-Dimethyl-8-(D-ribityl)lumazine. 5-Amino-6-(1-D-ribitylamino)uracil + L-3,4-Dihydroxybutan-2-one 4-phosphate <=> 6,7-Dimethyl-8-(D-ribityl)lumazine + 2 H2O + Orthophosphate (R04457, EC 2.5.1.78). Catalysed by 6,7-dimethyl-8-ribityllumazine synthase: ribH (DESACE_08890).
7. 6,7-Dimethyl-8-(D-ribityl)lumazine => Riboflavin. 2 6,7-Dimethyl-8-(D-ribityl)lumazine <=> Riboflavin + 5-Amino-6-(1-D-ribitylamino)uracil (R00066, EC 2.5.1.9). Catalysed by riboflavin synthase: DESACE_08900.
8. Riboflavin => FMN. ATP + Riboflavin <=> ADP + FMN (R00549, EC 2.7.1.26). Catalysed by riboflavin kinase / FMN adenylyltransferase: DESACE_05195.
9. FMN => FAD. ATP + FMN <=> Diphosphate + FAD (R00161, EC 2.7.7.2). Catalysed by riboflavin kinase / FMN adenylyltransferase: DESACE_05195.

[Further reactions]
  Dimethylallyl phosphate + Reduced FMN => Prenylated FMNH2. Dimethylallyl phosphate + Reduced FMN <=> Prenylated FMNH2 + Orthophosphate (R11225, EC 2.5.1.129). Catalysed by flavin prenyltransferase: DESACE_04540.
  Prenol => Dimethylallyl phosphate. Prenol + ATP <=> Dimethylallyl phosphate + ADP (R12897, EC 2.7.1.-). Catalysed by hydroxyethylthiazole kinase: DESACE_03750.
